KBase model GCF_000404225.1: Arginine and proline metabolism
Organism: Candidatus Methanomassiliicoccus intestinalis Issoire-Mx1
18 reactions and 13 genes.
The model file names no subsystems; reactions are grouped by the subsystem or pathway that their identifiers have in BiGG, VMH, KEGG or MetaCyc, so a group may be only a fragment of its pathway.

1. N2-Acetyl-L-ornithine:2-oxoglutarate aminotransferase (rxn01637_c0), EC 2.6.1.11
   2-Oxoglutarate + N-Acetylornithine <=> L-Glutamate + 2-Acetamido-5-oxopentanoate  (cytosol)
   Genes: H729_RS03680

2. ATP:L-glutamate 5-phosphotransferase (rxn00179_c0), EC 2.7.2.11
   ATP + L-Glutamate <=> ADP + L-Glutamyl 5-phosphate  (cytosol)
   Genes: proB

3. L-glutamate-5-semialdehyde:NADP+ 5-oxidoreductase (phosphorylating) (rxn02373_c0), EC 1.2.1.41
   NADPH + H+ + L-Glutamyl 5-phosphate => NADP + Phosphate + L-Glutamate5-semialdehyde  (cytosol)
   Genes: H729_RS01730

4. L-glutamate 5-semialdehyde dehydratase (spontaneous) (rxn02374_c0)
   L-Glutamate5-semialdehyde => H2O + H+ + 1-Pyrroline-5-carboxylate  (cytosol)

5. L-Proline:NADP+ 5-oxidoreductase (rxn00931_c0), EC 1.5.1.2
   NADP + L-Proline <=> NADPH + 2 H+ + 1-Pyrroline-5-carboxylate  (cytosol)
   Genes: proC

6. L-Proline:NAD+ 5-oxidoreductase (rxn00929_c0), EC 1.5.1.2
   NAD + L-Proline <=> NADH + 2 H+ + 1-Pyrroline-5-carboxylate  (cytosol)
   Genes: proC

7. Acetyl-CoA:L-glutamate N-acetyltransferase (rxn00192_c0), EC 2.3.1.1
   Acetyl-CoA + L-Glutamate => CoA + H+ + N-Acetyl-L-glutamate  (cytosol)
   Genes: argJ

8. N2-Acetyl-L-ornithine:L-glutamate N-acetyltransferase (rxn01636_c0), EC 2.3.1.35
   L-Glutamate + N-Acetylornithine <=> Ornithine + N-Acetyl-L-glutamate  (cytosol)
   Genes: argJ

9. N2-Acetyl-L-ornithine amidohydrolase (rxn00469_c0), EC 3.5.1.14, 3.5.1.16
   H2O + N-Acetylornithine <=> Acetate + Ornithine  (cytosol)
   Genes: H729_RS08520 and H729_RS09170

10. Carbamoyl-phosphate:L-ornithine carbamoyltransferase (rxn01019_c0), EC 2.1.3.3
   Ornithine + Carbamoylphosphate => Phosphate + H+ + Citrulline  (cytosol)
   Genes: argF

11. L-ornithine carboxy-lyase (putrescine-forming) (rxn00470_c0), EC 4.1.1.17
   Ornithine + H+ => CO2 + Putrescine  (cytosol)

12. ATP:N-acetyl-L-glutamate 5-phosphotransferase (rxn01917_c0), EC 2.7.2.8
   ATP + N-Acetyl-L-glutamate <=> ADP + n-acetylglutamyl-phosphate  (cytosol)
   Genes: argB

13. N-acetyl-L-glutamate-5-semialdehyde:NADP+ 5-oxidoreductase (phosphrylating) (rxn02465_c0), EC 1.2.1.38
   NADPH + H+ + n-acetylglutamyl-phosphate => NADP + Phosphate + 2-Acetamido-5-oxopentanoate  (cytosol)
   Genes: argC

14. 4-Guanidinobutanamide amidohydrolase (rxn02275_c0), EC 3.5.1.4
   H2O + 4-Guanidinobutanamide => NH3 + 4-Guanidinobutanoate  (cytosol)
   Genes: H729_RS03160

15. 4-Aminobutyraldehyde:NAD+ oxidoreductase (rxn01459_c0), EC 1.2.1.3
   H2O + NADP + 4-Aminobutanal => NADPH + 2 H+ + GABA  (cytosol)
   Genes: H729_RS08120

16. 4-aminobutanal:NAD+ 1-oxidoreductase (rxn01851_c0), EC 1.2.1.-, 1.2.1.19, 1.2.1.3
   H2O + NAD + 4-Aminobutanal <=> NADH + 2 H+ + GABA  (cytosol)
   Genes: H729_RS08120

17. Agmatine iminohydrolase (rxn01029_c0), EC 3.5.3.12
   H2O + Agmatine => NH3 + N-Carbamoylputrescine  (cytosol)
   Genes: H729_RS01345

18. Spermidine:(acceptor) oxidoreductase (rxn01401_c0), EC 1.5.3.14, 1.5.99.6
   H2O2 + 4-Aminobutanal + 1,3-Propanediamine => H2O + O2 + Spermidine  (cytosol)